# Protein homeostasis > autophagy > phagophore expansion > membrane shuttling > ATG9-transport factor (ATG27)

Organism: Secale cereale
Source: MapMan bin assignment (PLAZA 5.0)

Genes assigned to this bin (1):
- GWHGASIY038806

Identifier: 19.3.3.5.2
Parent bin: Protein homeostasis > autophagy > phagophore expansion > membrane shuttling
